L-methionine biosynthesis via de novo pathway in Solimonas aquatica

Class: Amino-acid biosynthesis. Proteins placed by automatic annotation (unreviewed entries).

Sub-pathway: L-homoserine from L-aspartate
Step 1 of 3: aspartate kinase (EC 2.7.2.4). Genes: SAMN04488038_12044 (A0A1H9MB01)
  L-aspartate + ATP = 4-phospho-L-aspartate + ADP [RHEA:23776]
Step 2 of 3: aspartate-semialdehyde dehydrogenase (EC 1.2.1.11). Genes: asd (SAMN04488038_101217, A0A1H8ZZD6)
  L-aspartate 4-semialdehyde + phosphate + NADP(+) = 4-phospho-L-aspartate + NADPH + H(+) [RHEA:24284]
Step 3 of 3: homoserine dehydrogenase (EC 1.1.1.3). Genes: SAMN04488038_101403 (A0A1H9AH05)
  L-homoserine + NAD(+) = L-aspartate 4-semialdehyde + NADH + H(+) [RHEA:15757]

Sub-pathway: O-acetyl-L-homoserine from L-homoserine
Step 1 of 1: homoserine O-acetyltransferase (EC 2.3.1.31). Genes: metXA (SAMN04488038_105222, A0A1H9F185)
  L-homoserine + acetyl-CoA = O-acetyl-L-homoserine + CoA [RHEA:13701]

Sub-pathway: O-succinyl-L-homoserine from L-homoserine
Step 1 of 1: homoserine O-succinyltransferase (EC 2.3.1.46). Genes: metXS (SAMN04488038_11617, A0A1H9LG25)
  L-homoserine + succinyl-CoA = O-succinyl-L-homoserine + CoA [RHEA:22008]

Sub-pathway: L-homocysteine from O-succinyl-L-homoserine
Step 1 of 1. Genes: metZ (SAMN04488038_101232, A0A1H9A0V2)
  O-succinyl-L-homoserine + hydrogen sulfide = L-homocysteine + succinate [RHEA:27826]

Sub-pathway: L-methionine from L-homocysteine (MetH route)
Step 1 of 1: methionine synthase (EC 2.1.1.13). Genes: SAMN04488038_114107 (A0A1H9KZ87)
  (6S)-5-methyl-5,6,7,8-tetrahydrofolate + L-homocysteine = (6S)-5,6,7,8-tetrahydrofolate + L-methionine [RHEA:11172]
